D-galactonate degradation in Luteibacter yeojuensis

Class: Carbohydrate acid metabolism. Proteins placed by automatic annotation (unreviewed entries).

Sub-pathway: D-glyceraldehyde 3-phosphate and pyruvate from D-galactonate
Step 1 of 3: galactonate dehydratase (EC 4.2.1.6). Genes: dgoD (VI08_11000, A0A0F3KT63), dgoD (HBF32_18250, A0A7X5QXY8)
  D-galactonate = 2-dehydro-3-deoxy-D-galactonate + H2O [RHEA:18649]
